Regulon: 413266 targets
Species: Selaginella moellendorffii
Database: PlantRegMap
Method: promoter scan with the factor's binding motif, no further support

Genes with the motif in their promoter (143):
54187, 111409, 418485, 438663, 432569, 412034, 134879, 429889, 422513, 420310, 448239, 97707, 131237, 425944, 409855, 139346, 84338, 409852, 404884, 99851, 448386, 124593, 78793, 444689, 446143,
414132, 231705, 107529, 62386, 430074, 407760, 96875, 231573, 234301, 134269, 404187, 179763, 90647, 423605, 269945, 74892, 80130, 76555, 421604, 233669, 108291, 407378, 232167, 80357, 99651,
177574, 139195, 120833, 407206, 234804, 106861, 103907, 403245, 76535, 403146, 177501, 420042, 109971, 171378, 412771, 405073, 407120, 425737, 421490, 130484, 404555, 410522, 134253, 234317, 267827,
426385, 100162, 404776, 404901, 230655, 441624, 416963, 407630, 170125, 116003, 92880, 127096, 143637, 89437, 422906, 97439, 27657, 430498, 447573, 32029, 139300, 447161, 137854, 447162, 167877,
438664, 437462, 113596, 73225, 429245, 229524, 22294, 404167, 148055, 267194, 21174, 116019, 173103, 121160, 108358, 90180, 74924, 69135, 172131, 409936, 177162, 405072, 440470, 441107, 79010,
177444, 113284, 445120, 425575, 80912, 426620, 426361, 39166, 98542, 407736, 97324, 91871, 409610, 412282, 411497, 82450, 90153, 72924
